Organism: Ovis aries

Receptors in cell-cell communication lists:
1. DAG1: listed by ConnectomeDB2025; inferred from the human pair; PMID 10934193, 16709410
2. ITGA3: listed by ConnectomeDB2025; inferred from the human pair; PMID 12454288
3. ITGA6: listed by ConnectomeDB2025; inferred from the human pair; PMID 10585296, 12454288
4. ITGAV: listed by ConnectomeDB2025; inferred from the human pair; PMID 12454288
5. ITGB1 (Integrin beta-1): listed by ConnectomeDB2025; inferred from the human pair; PMID 10585296, 12454288
6. ITGB3: listed by ConnectomeDB2025; inferred from the human pair; PMID 12454288

Ligand: LAMA4